# Fatty acid biosynthesis - Pelagerythrobacter marinus
KEGG pathway pmas00061
Organism: Pelagerythrobacter marinus (Prokaryotes > Bacteria > Alphaproteobacteria > Pelagerythrobacter)
The steps and any description are KEGG's general ones. This genome's genes are matched to them by orthology.
Only part of this genome's gene assignments is listed here.
Class: Metabolism > Lipid metabolism

## Fatty acid biosynthesis, elongation (module M00083, complete in this genome)
(1) Acetyl-[acyl-carrier protein] + Malonyl-[acyl-carrier protein] => Acetoacetyl-[acp]. Acetyl-[acyl-carrier protein] + Malonyl-[acyl-carrier protein] <=> Acetoacetyl-[acp] + CO2 + Acyl-carrier protein (R04355, EC 2.3.1.179). Catalysed by 3-oxoacyl-[acyl-carrier-protein] synthase II: fabF (NCF86_04085).
(2) Acetoacetyl-[acp] <=> (3R)-3-Hydroxybutanoyl-[acyl-carrier protein]. (3R)-3-Hydroxybutanoyl-[acyl-carrier protein] + NADP+ <=> Acetoacetyl-[acp] + NADPH + H+ (R04533, EC 1.1.1.100). Catalysed by 3-oxoacyl-[acyl-carrier protein] reductase: fabG (NCF86_03220), NCF86_08555, NCF86_09605, fabG (NCF86_16990).
(3) (3R)-3-Hydroxybutanoyl-[acyl-carrier protein] <=> But-2-enoyl-[acyl-carrier protein]. (3R)-3-Hydroxybutanoyl-[acyl-carrier protein] <=> But-2-enoyl-[acyl-carrier protein] + H2O (R04428, EC 4.2.1.59). Catalysed by 3-hydroxyacyl-[acyl-carrier-protein] dehydratase: fabZ (NCF86_06305).
(4) But-2-enoyl-[acyl-carrier protein] <=> Butyryl-[acp]. Butyryl-[acp] + NAD+ <=> But-2-enoyl-[acyl-carrier protein] + NADH + H+ (R04429, EC 1.3.1.9). Catalysed by enoyl-[acyl-carrier protein] reductase I: fabI (NCF86_12625); enoyl-[acyl-carrier protein] reductase II: NCF86_10800. Alternatively: Butyryl-[acp] + NADP+ <=> But-2-enoyl-[acyl-carrier protein] + NADPH + H+ (R04430, EC 1.3.1.10). Catalysed by enoyl-[acyl-carrier protein] reductase I: fabI.
(5) Butyryl-[acp] + Malonyl-[acyl-carrier protein] => 3-Oxohexanoyl-[acp]. Butyryl-[acp] + Malonyl-[acyl-carrier protein] <=> 3-Oxohexanoyl-[acp] + CO2 + Acyl-carrier protein (R04952, EC 2.3.1.179). Catalysed by 3-oxoacyl-[acyl-carrier-protein] synthase II: fabF.
(6) 3-Oxohexanoyl-[acp] <=> (3R)-3-Hydroxyhexanoyl-[acyl-carrier protein]. (3R)-3-Hydroxyhexanoyl-[acyl-carrier protein] + NADP+ <=> 3-Oxohexanoyl-[acp] + NADPH + H+ (R04953, EC 1.1.1.100). Catalysed by 3-oxoacyl-[acyl-carrier protein] reductase: fabG, NCF86_08555, NCF86_09605.
(7) (3R)-3-Hydroxyhexanoyl-[acyl-carrier protein] <=> trans-Hex-2-enoyl-[acp]. (3R)-3-Hydroxyhexanoyl-[acyl-carrier protein] <=> trans-Hex-2-enoyl-[acp] + H2O (R04954, EC 4.2.1.59). Catalysed by 3-hydroxyacyl-[acyl-carrier-protein] dehydratase: fabZ.
(8) trans-Hex-2-enoyl-[acp] <=> Hexanoyl-[acp]. Hexanoyl-[acp] + NAD+ <=> trans-Hex-2-enoyl-[acp] + NADH + H+ (R04955, EC 1.3.1.9). Catalysed by enoyl-[acyl-carrier protein] reductase I: fabI; enoyl-[acyl-carrier protein] reductase II: NCF86_10800. Alternatively: Hexanoyl-[acp] + NADP+ <=> trans-Hex-2-enoyl-[acp] + NADPH + H+ (R04956, EC 1.3.1.10). Catalysed by enoyl-[acyl-carrier protein] reductase I: fabI.
(9) Hexanoyl-[acp] + Malonyl-[acyl-carrier protein] => 3-Oxooctanoyl-[acp]. Hexanoyl-[acp] + Malonyl-[acyl-carrier protein] <=> 3-Oxooctanoyl-[acp] + CO2 + Acyl-carrier protein (R04957, EC 2.3.1.179). Catalysed by 3-oxoacyl-[acyl-carrier-protein] synthase II: fabF.
(10) 3-Oxooctanoyl-[acp] <=> (3R)-3-Hydroxyoctanoyl-[acyl-carrier protein]. (3R)-3-Hydroxyoctanoyl-[acyl-carrier protein] + NADP+ <=> 3-Oxooctanoyl-[acp] + NADPH + H+ (R04536, EC 1.1.1.100). Catalysed by 3-oxoacyl-[acyl-carrier protein] reductase: fabG, NCF86_08555, NCF86_09605.
(11) (3R)-3-Hydroxyoctanoyl-[acyl-carrier protein] <=> trans-Oct-2-enoyl-[acp]. (3R)-3-Hydroxyoctanoyl-[acyl-carrier protein] <=> trans-Oct-2-enoyl-[acp] + H2O (R04537, EC 4.2.1.59). Catalysed by 3-hydroxyacyl-[acyl-carrier-protein] dehydratase: fabZ.
(12) trans-Oct-2-enoyl-[acp] <=> Octanoyl-[acp]. Octanoyl-[acp] + NAD+ <=> trans-Oct-2-enoyl-[acp] + NADH + H+ (R04958, EC 1.3.1.9). Catalysed by enoyl-[acyl-carrier protein] reductase I: fabI; enoyl-[acyl-carrier protein] reductase II: NCF86_10800. Alternatively: Octanoyl-[acp] + NADP+ <=> trans-Oct-2-enoyl-[acp] + NADPH + H+ (R04959, EC 1.3.1.10). Catalysed by enoyl-[acyl-carrier protein] reductase I: fabI.
(13) Octanoyl-[acp] + Malonyl-[acyl-carrier protein] => 3-Oxodecanoyl-[acp]. Octanoyl-[acp] + Malonyl-[acyl-carrier protein] <=> 3-Oxodecanoyl-[acp] + CO2 + Acyl-carrier protein (R04960, EC 2.3.1.179). Catalysed by 3-oxoacyl-[acyl-carrier-protein] synthase II: fabF.
(14) 3-Oxodecanoyl-[acp] <=> (3R)-3-Hydroxydecanoyl-[acyl-carrier protein]. (3R)-3-Hydroxydecanoyl-[acyl-carrier protein] + NADP+ <=> 3-Oxodecanoyl-[acp] + NADPH (R04534, EC 1.1.1.100). Catalysed by 3-oxoacyl-[acyl-carrier protein] reductase: fabG, NCF86_08555, NCF86_09605.
(15) (3R)-3-Hydroxydecanoyl-[acyl-carrier protein] <=> trans-Dec-2-enoyl-[acp]. (3R)-3-Hydroxydecanoyl-[acyl-carrier protein] <=> trans-Dec-2-enoyl-[acp] + H2O (R04535, EC 4.2.1.59). Catalysed by 3-hydroxyacyl-[acyl-carrier-protein] dehydratase: fabZ.
(16) trans-Dec-2-enoyl-[acp] <=> Decanoyl-[acp]. Decanoyl-[acp] + NAD+ <=> trans-Dec-2-enoyl-[acp] + NADH + H+ (R04961, EC 1.3.1.9). Catalysed by enoyl-[acyl-carrier protein] reductase I: fabI; enoyl-[acyl-carrier protein] reductase II: NCF86_10800. Alternatively: Decanoyl-[acp] + NADP+ <=> trans-Dec-2-enoyl-[acp] + NADPH + H+ (R04962, EC 1.3.1.10). Catalysed by enoyl-[acyl-carrier protein] reductase I: fabI.
(17) Decanoyl-[acp] + Malonyl-[acyl-carrier protein] => 3-Oxododecanoyl-[acp]. Decanoyl-[acp] + Malonyl-[acyl-carrier protein] <=> 3-Oxododecanoyl-[acp] + CO2 + Acyl-carrier protein (R04963, EC 2.3.1.179). Catalysed by 3-oxoacyl-[acyl-carrier-protein] synthase II: fabF.
(18) 3-Oxododecanoyl-[acp] <=> (3R)-3-Hydroxydodecanoyl-[acyl-carrier protein]. (3R)-3-Hydroxydodecanoyl-[acyl-carrier protein] + NADP+ <=> 3-Oxododecanoyl-[acp] + NADPH + H+ (R04964, EC 1.1.1.100). Catalysed by 3-oxoacyl-[acyl-carrier protein] reductase: fabG, NCF86_08555, NCF86_09605.
(19) (3R)-3-Hydroxydodecanoyl-[acyl-carrier protein] <=> trans-Dodec-2-enoyl-[acp]. (3R)-3-Hydroxydodecanoyl-[acyl-carrier protein] <=> trans-Dodec-2-enoyl-[acp] + H2O (R04965, EC 4.2.1.59). Catalysed by 3-hydroxyacyl-[acyl-carrier-protein] dehydratase: fabZ.
(20) trans-Dodec-2-enoyl-[acp] <=> Dodecanoyl-[acyl-carrier protein]. Dodecanoyl-[acyl-carrier protein] + NAD+ <=> trans-Dodec-2-enoyl-[acp] + NADH + H+ (R04724, EC 1.3.1.9). Catalysed by enoyl-[acyl-carrier protein] reductase I: fabI; enoyl-[acyl-carrier protein] reductase II: NCF86_10800. Alternatively: Dodecanoyl-[acyl-carrier protein] + NADP+ <=> trans-Dodec-2-enoyl-[acp] + NADPH + H+ (R04725, EC 1.3.1.10). Catalysed by enoyl-[acyl-carrier protein] reductase I: fabI.
(21) Dodecanoyl-[acyl-carrier protein] + Malonyl-[acyl-carrier protein] => 3-Oxotetradecanoyl-[acp]. Dodecanoyl-[acyl-carrier protein] + Malonyl-[acyl-carrier protein] <=> 3-Oxotetradecanoyl-[acp] + CO2 + Acyl-carrier protein (R04726, EC 2.3.1.179). Catalysed by 3-oxoacyl-[acyl-carrier-protein] synthase II: fabF.
(22) 3-Oxotetradecanoyl-[acp] <=> (3R)-3-Hydroxytetradecanoyl-[acyl-carrier protein]. (3R)-3-Hydroxytetradecanoyl-[acyl-carrier protein] + NADP+ <=> 3-Oxotetradecanoyl-[acp] + NADPH + H+ (R04566, EC 1.1.1.100). Catalysed by 3-oxoacyl-[acyl-carrier protein] reductase: fabG, NCF86_08555, NCF86_09605.
(23) (3R)-3-Hydroxytetradecanoyl-[acyl-carrier protein] <=> trans-Tetradec-2-enoyl-[acp]. (3R)-3-Hydroxytetradecanoyl-[acyl-carrier protein] <=> trans-Tetradec-2-enoyl-[acp] + H2O (R04568, EC 4.2.1.59). Catalysed by 3-hydroxyacyl-[acyl-carrier-protein] dehydratase: fabZ.
(24) trans-Tetradec-2-enoyl-[acp] <=> Tetradecanoyl-[acp]. Tetradecanoyl-[acp] + NAD+ <=> trans-Tetradec-2-enoyl-[acp] + NADH + H+ (R04966, EC 1.3.1.9). Catalysed by enoyl-[acyl-carrier protein] reductase I: fabI; enoyl-[acyl-carrier protein] reductase II: NCF86_10800. Alternatively: Tetradecanoyl-[acp] + NADP+ <=> trans-Tetradec-2-enoyl-[acp] + NADPH + H+ (R04967, EC 1.3.1.10). Catalysed by enoyl-[acyl-carrier protein] reductase I: fabI.
(25) Tetradecanoyl-[acp] + Malonyl-[acyl-carrier protein] => 3-Oxohexadecanoyl-[acp]. Tetradecanoyl-[acp] + Malonyl-[acyl-carrier protein] <=> 3-Oxohexadecanoyl-[acp] + CO2 + Acyl-carrier protein (R04968, EC 2.3.1.179). Catalysed by 3-oxoacyl-[acyl-carrier-protein] synthase II: fabF.
(26) 3-Oxohexadecanoyl-[acp] <=> (3R)-3-Hydroxypalmitoyl-[acyl-carrier protein]. (3R)-3-Hydroxypalmitoyl-[acyl-carrier protein] + NADP+ <=> 3-Oxohexadecanoyl-[acp] + NADPH + H+ (R04543, EC 1.1.1.100). Catalysed by 3-oxoacyl-[acyl-carrier protein] reductase: fabG, NCF86_08555, NCF86_09605.
(27) (3R)-3-Hydroxypalmitoyl-[acyl-carrier protein] <=> trans-Hexadec-2-enoyl-[acp]. (3R)-3-Hydroxypalmitoyl-[acyl-carrier protein] <=> trans-Hexadec-2-enoyl-[acp] + H2O (R04544, EC 4.2.1.59). Catalysed by 3-hydroxyacyl-[acyl-carrier-protein] dehydratase: fabZ.
(28) trans-Hexadec-2-enoyl-[acp] <=> Hexadecanoyl-[acp]. Hexadecanoyl-[acp] + NAD+ <=> trans-Hexadec-2-enoyl-[acp] + NADH + H+ (R04969, EC 1.3.1.9). Catalysed by enoyl-[acyl-carrier protein] reductase I: fabI; enoyl-[acyl-carrier protein] reductase II: NCF86_10800. Alternatively: Hexadecanoyl-[acp] + NADP+ <=> trans-Hexadec-2-enoyl-[acp] + NADPH + H+ (R04970, EC 1.3.1.10). Catalysed by enoyl-[acyl-carrier protein] reductase I: fabI.

## Fatty acid biosynthesis, initiation (module M00082, complete in this genome)
(1) Acetyl-CoA <=> Malonyl-CoA. ATP + Acetyl-CoA + HCO3- <=> ADP + Orthophosphate + Malonyl-CoA (R00742, EC 6.4.1.2). Catalysed by acetyl-CoA carboxylase, biotin carboxylase subunit: accC (NCF86_06540), accC (NCF86_15130); acetyl-CoA carboxylase carboxyl transferase subunit alpha: NCF86_05885; acetyl-CoA carboxylase carboxyl transferase subunit beta: accD (NCF86_07580); acetyl-CoA carboxylase biotin carboxyl carrier protein: accB (NCF86_06535), accB (NCF86_15135).
(2) Malonyl-CoA => Malonyl-[acyl-carrier protein]. Malonyl-CoA + Acyl-carrier protein <=> CoA + Malonyl-[acyl-carrier protein] (R01626, EC 2.3.1.39). Catalysed by [acyl-carrier-protein] S-malonyltransferase: fabD (NCF86_03215).
(3) From the substrate of step 1: Acetyl-CoA => Acetyl-[acyl-carrier protein]. Reaction R01624.
(4) Acetyl-[acyl-carrier protein] + Malonyl-[acyl-carrier protein] => Acetoacetyl-[acp]. Reaction R04355 (fabF), as in step 1 of module M00083.
* Alternative to steps 3-4: Acetyl-CoA + Malonyl-[acyl-carrier protein] => Acetoacetyl-[acp]. Acetyl-CoA + Malonyl-[acyl-carrier protein] <=> Acetoacetyl-[acp] + CoA + CO2 (R10707, EC 2.3.1.180). Catalysed by 3-oxoacyl-[acyl-carrier-protein] synthase III: NCF86_02565.

## Further reactions
* Hexadecanoic acid => Palmitoyl-CoA. ATP + Hexadecanoic acid + CoA <=> AMP + Palmitoyl-CoA + Diphosphate (R01280, EC 6.2.1.3). Catalysed by long-chain-fatty-acid---CoA ligase: NCF86_10575, NCF86_12720, NCF86_12985.
* Acyl-[acyl-carrier protein] + Malonyl-[acyl-carrier protein] => 3-Oxoacyl-[acyl-carrier protein]. Acyl-[acyl-carrier protein] + Malonyl-[acyl-carrier protein] <=> 3-Oxoacyl-[acyl-carrier protein] + CO2 + Acyl-carrier protein (R02768, EC 2.3.1.179). Catalysed by 3-oxoacyl-[acyl-carrier-protein] synthase II: fabF.
* 3-Oxoacyl-[acyl-carrier protein] <=> (3R)-3-Hydroxyacyl-[acyl-carrier protein]. (3R)-3-Hydroxyacyl-[acyl-carrier protein] + NADP+ <=> 3-Oxoacyl-[acyl-carrier protein] + NADPH + H+ (R02767, EC 1.1.1.100). Catalysed by 3-oxoacyl-[acyl-carrier protein] reductase: fabG, NCF86_08555, NCF86_09605.
* (3R)-3-Hydroxyacyl-[acyl-carrier protein] <=> trans-2,3-Dehydroacyl-[acyl-carrier protein]. (3R)-3-Hydroxyacyl-[acyl-carrier protein] <=> trans-2,3-Dehydroacyl-[acyl-carrier protein] + H2O (R10208, EC 4.2.1.59). Catalysed by 3-hydroxyacyl-[acyl-carrier-protein] dehydratase: fabZ.
* trans-2,3-Dehydroacyl-[acyl-carrier protein] <=> Acyl-[acyl-carrier protein]. Acyl-[acyl-carrier protein] + NAD+ <=> trans-2,3-Dehydroacyl-[acyl-carrier protein] + NADH + H+ (R01403, EC 1.3.1.9). Catalysed by enoyl-[acyl-carrier protein] reductase I: fabI; enoyl-[acyl-carrier protein] reductase II: NCF86_10800.
* trans-2,3-Dehydroacyl-[acyl-carrier protein] <=> Acyl-[acyl-carrier protein]. Acyl-[acyl-carrier protein] + NADP+ <=> trans-2,3-Dehydroacyl-[acyl-carrier protein] + NADPH + H+ (R01404, EC 1.3.1.10). Catalysed by enoyl-[acyl-carrier protein] reductase I: fabI.
* Hexadecanoyl-[acp] + Malonyl-[acyl-carrier protein] => 3-Oxostearoyl-[acp]. Hexadecanoyl-[acp] + Malonyl-[acyl-carrier protein] <=> 3-Oxostearoyl-[acp] + Acyl-carrier protein + CO2 (R07762, EC 2.3.1.179). Catalysed by 3-oxoacyl-[acyl-carrier-protein] synthase II: fabF.
* 3-Oxostearoyl-[acp] <=> (3R)-3-Hydroxyoctadecanoyl-[acyl-carrier protein]. 3-Oxostearoyl-[acp] + NADPH + H+ <=> (3R)-3-Hydroxyoctadecanoyl-[acyl-carrier protein] + NADP+ (R07763, EC 1.1.1.100). Catalysed by 3-oxoacyl-[acyl-carrier protein] reductase: fabG, NCF86_08555, NCF86_09605.
* (3R)-3-Hydroxyoctadecanoyl-[acyl-carrier protein] <=> (2E)-Octadecenoyl-[acp]. (3R)-3-Hydroxyoctadecanoyl-[acyl-carrier protein] <=> (2E)-Octadecenoyl-[acp] + H2O (R07764, EC 2.3.1.-, 4.2.1.-). Catalysed by 3-hydroxyacyl-[acyl-carrier-protein] dehydratase: fabZ.
* (2E)-Octadecenoyl-[acp] <=> Octadecanoyl-[acyl-carrier protein]. (2E)-Octadecenoyl-[acp] + NADH + H+ <=> Octadecanoyl-[acyl-carrier protein] + NAD+ (R07765, EC 1.3.1.9). Catalysed by enoyl-[acyl-carrier protein] reductase I: fabI; enoyl-[acyl-carrier protein] reductase II: NCF86_10800.
* Long-chain fatty acid => Long-chain acyl-CoA. ATP + Long-chain fatty acid + CoA <=> AMP + Diphosphate + Long-chain acyl-CoA (R00390, EC 6.2.1.3). Catalysed by long-chain-fatty-acid---CoA ligase: NCF86_10575, NCF86_12720, NCF86_12985.

## Modules complete in this genome
* beta-Oxidation, acyl-CoA synthesis (M00086)
* Fatty acid biosynthesis, initiation (M00082)
* Fatty acid biosynthesis, elongation (M00083)
